Wybutosine-tRNA(Phe) biosynthesis in Rostratula benghalensis

Class: tRNA modification. Proteins placed by automatic annotation (unreviewed entries).

Member: tRNA 4-demethylwyosine synthase (AdoMet-dependent) (EC 4.1.3.44). Genes: Tyw1 (ROSBEN_R07511, A0A7L0CRJ9)
  N(1)-methylguanosine(37) in tRNA(Phe) + pyruvate + S-adenosyl-L-methionine = 4-demethylwyosine(37) in tRNA(Phe) + 5'-deoxyadenosine + L-methionine + CO2 + H2O [RHEA:36347]
Member: tRNA(Phe) 7-[(3-amino-3-carboxypropyl)-4-demethylwyosine(37)-N(4)]-methyltransferase (EC 2.1.1.282). Genes: Tyw3 (ROSBEN_R01347, A0A7L0DC44)
  4-demethyl-7-[(3S)-3-amino-3-carboxypropyl]wyosine(37) in tRNA(Phe) + S-adenosyl-L-methionine = 7-[(3S)-3-amino-3-carboxypropyl]wyosine(37) in tRNA(Phe) + S-adenosyl-L-homocysteine + H(+) [RHEA:36635]
Member: tRNA(Phe) [7-(3-amino-3-carboxypropyl)wyosine(37)-O]-methyltransferase (EC 2.1.1.290); tRNA(Phe) {7-[3-amino-3-(methoxycarbonyl)propyl]wyosine(37)-N}-methoxycarbonyltransferase (EC 2.3.1.231). Genes: Lcmt2 (ROSBEN_R01521, A0A7L0DPF7)
  7-[(3S)-3-amino-3-carboxypropyl]wyosine(37) in tRNA(Phe) + S-adenosyl-L-methionine = 7-[(3S)-(3-amino-3-methoxycarbonyl)propyl]wyosine(37) in tRNA(Phe) + S-adenosyl-L-homocysteine [RHEA:36903]
  7-[(3S)-(3-amino-3-methoxycarbonyl)propyl]wyosine(37) in tRNA(Phe) + S-adenosyl-L-methionine + CO2 = wybutosine(37) in tRNA(Phe) + S-adenosyl-L-homocysteine + 2 H(+) [RHEA:37119]
